Molybdopterin biosynthesis in Roseiarcus fermentans

Class: Cofactor biosynthesis. Proteins placed by automatic annotation (unreviewed entries).

Member: molybdopterin synthase (EC 2.8.1.12). Genes: DFR50_15112 (A0A366EKQ0)
  2 [molybdopterin-synthase sulfur-carrier protein]-C-terminal-Gly-aminoethanethioate + cyclic pyranopterin phosphate + H2O = molybdopterin + 2 [molybdopterin-synthase sulfur-carrier protein]-C-terminal Gly-Gly + 2 H(+) [RHEA:26333]
Member: molybdopterin adenylyltransferase (EC 2.7.7.75). Genes: DFR50_10329 (A0A366FR27)
  molybdopterin + ATP + H(+) = adenylyl-molybdopterin + diphosphate [RHEA:31331]
Member: molybdopterin molybdotransferase (EC 2.10.1.1). Genes: DFR50_11315 (A0A366FFE4)
  adenylyl-molybdopterin + molybdate = Mo-molybdopterin + AMP + H(+) [RHEA:35047]
Member: GTP 3',8-cyclase (EC 4.1.99.22). Genes: moaA (DFR50_13518, A0A366ES64), moaA (DFR50_11721, A0A366FAL7), moaA (DFR50_110156, A0A366FJG6)
  GTP + AH2 + S-adenosyl-L-methionine = (8S)-3',8-cyclo-7,8-dihydroguanosine 5'-triphosphate + 5'-deoxyadenosine + L-methionine + A + H(+) [RHEA:49576]
Member: cyclic pyranopterin monophosphate synthase (EC 4.6.1.17). Genes: moaC (DFR50_11314, A0A366FGH5)
  (8S)-3',8-cyclo-7,8-dihydroguanosine 5'-triphosphate = cyclic pyranopterin phosphate + diphosphate [RHEA:49580]
Other members. Genes: DFR50_11695 (A0A366FBR4)
